putrescine biosynthesis III

Organism: Cicer arietinum ICC4958
Source: Carietinum_icc4958Cyc enzyme list, placed on PMN pathways by enzyme name (computationally predicted pathway/genome database)

Identifier: PWY-46
Synonyms: ODC pathway
Pathway class: Putrescine Biosynthesis
Part of: superpathway of polyamine biosynthesis II
Linked pathways: putrescine -> spermidine biosynthesis I
Evidence in the reference record: experimental

Summary (from the reference record of this pathway):
General Backround The polyamines (the most common of which are putrescine, spermidine, and spermine) are a group of positively charged organic polycations that are involved in many biological processes, including binding to nucleic acids, stabilizing membranes, and stimulating several enzymes [PMID 3157043, 4873311, 1409623, 2185470]. While it is clear that polyamines are essential for normal cell growth, we still do not fully understand their specific molecular functions in vivo [PMID 3157043]. putrescine and spermidine are found in all life forms, and spermine is found mostly in eukaryotes. putrescine can be formed either directly from L-ornithine by ornithine decarboxylase (ODC) (see putrescine biosynthesis III) or indirectly from L-arginine by arginine decarboxylase (ADC) (see putrescine biosynthesis I and putrescine biosynthesis II). While the ODC pathway was considered the only mammalian pathway for polyamine biosynthesis, recently the presence of the ADC pathway in mammals has been demonstrated [PMID 11804860, 14738999]. In higher plants the presence of both pathways has been known for some time [PMID 11537482]. In bacteria, both pathways are common, and are often found side by side in the same organism [PMID 3157043]. About This Pathway In the ODC pathway putrescine is generated in a single reaction from L-ornithine by the enzyme ornithine decarboxylase. L-ornithine can be decarboxylated into putrescine for two purposes - either anabolically, for the generation of putrescine as a polyamine on its own, or as a precursor of spermidine, or catabolically, as a carbon and nitrogen source. Catabolic L-ornithine degradation is illustrated in the pathway superpathway of ornithine degradation. Enteric bacteria possess two forms of ornithine decarboxylase, a biosynthetic (or constitutive) form (for example, ornithine decarboxylase, biosynthetic), apparently present in all strains of Escherichia coli, and a biodegradative (or inducible) form (for example, ornithine decarboxylase, degradative), which is present in only some strains of Escherichia coli [PMID 3157043, 1939141]. Other organisms, such as Pseudomonas aeruginosa appear to have only a single ornithine decarboxylase, which is regulated in a complex manner to ensure proper expression for both polyamine biosynthesis and catabolism. Biosynthetic ornithine decarboxylase is inhibited by both putrescine and spermidine, and is activated by GTP and other nucleotides [PMID 4370496]. A synthetic compound, difluoromethylornithine, is a very potent mechanism-based (suicide) irreversible inhibitor of most ornithine decarboxylases, which has attracted much attention [PMID 6421528]. Interestingly, the Escherichia coli K-12 enzyme is completely immune to this inhibitor [PMID 6800359]. The formation of putrescine by the catalytic action of ornithine decarboxylase in Saccharomyces cerevisiae has been determined utilizing null mutants of the encoding gene (Δspe1) which are unable to grow but can be rescued by addition of polyamines to the growth medium [PMID 7929015, 7492339]. The regulation of the ornithine decarboxylase activity in yeast has been proposed to occur via an antizyme-like mechanism which controls the degradation of the enzyme [PMID 11535806].

Reactions in order:
1. H2O + L-arginine => urea + L-ornithine (EC 3.5.3.1; ARGINASE-RXN)
   enzyme: arginase, encoded by Ca_28310, Ca_18204
2. L-ornithine + H+ => putrescine + CO2 (EC 4.1.1.17; ORNDECARBOX-RXN)
   enzyme: ornithine decarboxylase, encoded by Ca_14584

Genes (3): Ca_28310, Ca_18204, Ca_14584
